L-arginine biosynthesis in Colius striatus

Class: Amino-acid biosynthesis. Proteins placed by automatic annotation (unreviewed entries).

Sub-pathway: L-arginine from L-ornithine and carbamoyl phosphate
Step 2 of 3: argininosuccinate synthase (EC 6.3.4.5). Genes: N325_06946 (A0A091KMJ3)
  L-citrulline + L-aspartate + ATP = 2-(N(omega)-L-arginino)succinate + AMP + diphosphate + H(+) [RHEA:10932]
